phaeogem Ectocarpus subulatus: Bifidobacterium shunt
Organism: Ectocarpus subulatus
12 reactions and 93 genes.

- D-sedoheptulose 7-phosphate + D-glyceraldehyde 3-phosphate <-> D-ribose 5-phosphate + D-xylulose 5-phosphate in the cytosol. Sedoheptulose-7-phosphate:D-glyceraldehyde-3-phosphate, encoded by (EsuBft46_5) or (EsuBft1182_5) or (EsuBft940_10 and EsuBft940_9) or (EsuBft924_5) or (EsuBft940_9) or (EsuBft46_21) or (EsuBft940_10) or (EsuBft940_7) or (EsuBft940_8).
- D-ribose 5-phosphate <-> D-ribulose 5-phosphate in the cytosol. D-Ribose-5-phosphate ketol-isomerase, encoded by (EsuBft404_10) or (EsuBft4938_2) or (EsuBft562_4).
- D-ribulose 5-phosphate <-> D-xylulose 5-phosphate in the cytosol. D-Ribulose-5-phosphate 3-epimerase, encoded by (EsuBft48_9) or (EsuBft1869_6) or (EsuBft297_8).
- 2-phospho-D-glycerate <-> phosphoenolpyruvate + H2O in the cytosol. phosphopyruvate hydratase, encoded by (EsuBft1364_5) or (EsuBft1187_5) or (EsuBft48_16) or (EsuBft1187_5 and EsuBft1364_4) or (EsuBft414_3) or (EsuBft414_5) or (EsuBft4159_2) or (EsuBft1187_6) or (EsuBft414_7) or (EsuBft414_6) or (EsuBft414_4) or (EsuBft693_2) or (EsuBft414_2).
- H+ + phosphoenolpyruvate + ADP -> pyruvate + ATP in the cytosol. ATP:pyruvate O2-phosphotransferase, encoded by (EsuBft153_14) or (EsuBft662_2) or (EsuBft1972_7) or (EsuBft719_24) or (EsuBft153_15) or (EsuBft153_16) or (EsuBft153_14 and EsuBft153_15).
- 2-phospho-D-glycerate <-> 3-phospho-D-glycerate in the cytosol. phosphoglycerate mutase, encoded by (EsuBft34_24) or (EsuBft320_13) or (EsuBft815_5) or (EsuBft119_6) or (EsuBft1108_3) or (EsuBft274_6) or (EsuBft271_7) or (EsuBft1332_4) or (EsuBft865_2) or (EsuBft34_25) or (EsuBft80_16) or (EsuBft220_11) or (EsuBft274_7).
- 3-phospho-D-glycerate + ATP <-> 3-phospho-D-glyceroyl phosphate + ADP in the cytosol. ATP:3-phospho-D-glycerate 1-phosphotransferase, encoded by (EsuBft128_8) or (EsuBft298_12) or (EsuBft128_28) or (EsuBft985_5) or (EsuBft1529_5) or (EsuBft137_16) or (EsuBft128_30) or (EsuBft100_7) or (EsuBft128_28 and EsuBft128_29) or (EsuBft128_28 and EsuBft128_29 and EsuBft128_30) or (EsuBft37_30) or (EsuBft1327_3) or (EsuBft1327_3 and EsuBft100_7 and EsuBft151_2) or (EsuBft37_30 and EsuBft1529_5) or (EsuBft151_2) or (EsuBft37_31) or (EsuBft37_32) or (EsuBft37_34) or (EsuBft37_33) or (EsuBft1327_4).
- D-glyceraldehyde 3-phosphate + phosphate + NAD+ <-> H+ + 3-phospho-D-glyceroyl phosphate + NADH in the cytosol. D-Glyceraldehyde-3-phosphate:NAD+ oxidoreductase(phosphorylating), encoded by (EsuBft742_7) or (EsuBft142_6) or (EsuBft156_8) or (EsuBft633_6) or (EsuBft2191_3) or (EsuBft193_29) or (EsuBft633_8) or (EsuBft156_10) or (EsuBft156_9) or (EsuBft633_9) or (EsuBft633_7).
- ATP + acetate <-> ADP + acetyl phosphate in the cytosol. ATP:acetate phosphotransferase, encoded by EsuBft2022_3.
- D-glucopyranose + ATP -> D-glucopyranose 6-phosphate + ADP + H+ in the cytosol. glucokinase, encoded by (EsuBft32_52) or (EsuBft1656_9) or (EsuBft437_17) or (EsuBft32_53) or (EsuBft32_54).
- α-D-glucose 6-phosphate <-> β-D-fructofuranose 6-phosphate in the cytosol. beta-D-Glucose 6-phosphate ketol-isomerase, encoded by (EsuBft967_7) or (EsuBft63_27) or (EsuBft2514_2) or (EsuBft1651_2) or (EsuBft2331_2) or (EsuBft967_8) or (EsuBft967_9) or (EsuBft967_11) or (EsuBft967_10) or (EsuBft691_7).
- D-sedoheptulose 7-phosphate + D-glyceraldehyde 3-phosphate <-> β-D-fructofuranose 6-phosphate + D-erythrose 4-phosphate in the cytosol. Sedoheptulose-7-phosphate:D-glyceraldehyde-3-phosphate, encoded by (EsuBft354_16) or (EsuBft2575_4) or (EsuBft354_17) or (EsuBft354_16 and EsuBft354_17).